PWY-8187 in Dictyota dichotoma
Subsystem of 16bestgem Dictyota dichotoma MALE, a genome-scale metabolic model of Dictyota dichotoma. It holds 4 reactions and 8 genes.

1. Carbamoyl-phosphate:L-ornithine carbamoyltransferase (ORNCARBAMTRANSFER-RXN)
   L-ornithine + carbamoyl phosphate <-> H+ + L-citrulline + phosphate  (cytosol)
   Genes: (D_dichotoma_M_contig2881_9949_1) or (D_dichotoma_M_contig123_1816_1)

2. Ornithine--oxo-glutarate aminotransferase (ORNITHINE-GLU-AMINOTRANSFERASE-RXN)
   L-ornithine + 2-oxoglutarate <-> L-glutamate + L-glutamate-5-semialdehyde  (cytosol)
   Genes: (D_dichotoma_M_contig790_18726_1) or (D_dichotoma_M_contig1214_1729_1)

3. L-glutamate 5-semialdehyde dehydratase (spontaneous) (SPONTPRO-RXN)
   H+ + H2O + (S)-1-pyrroline-5-carboxylate <-> L-glutamate-5-semialdehyde  (cytosol)

4. L-Proline:NAD+ 5-oxidoreductase (PYRROLINECARBREDUCT-RXN)
   (S)-1-pyrroline-5-carboxylate + NAD(P)H + 2 H+ -> L-proline + NAD(P)+  (cytosol)
   Genes: (D_dichotoma_M_contig1317_2447_1) or (D_dichotoma_M_contig7_17877_1) or (D_dichotoma_M_contig516_15594_1) or (D_dichotoma_M_contig1298_2263_1)